Organism: Algoriphagus hitonicola. Proteins placed by automatic annotation (unreviewed entries).

Member: 3-deoxy-8-phosphooctulonate synthase (EC 2.5.1.55). Genes: kdsA (SAMN04487988_101456, A0A1I2P5I8)
  D-arabinose 5-phosphate + phosphoenolpyruvate + H2O = 3-deoxy-alpha-D-manno-2-octulosonate-8-phosphate + phosphate [RHEA:14053]

Pathway: lipopolysaccharide biosynthesis (bacterial outer membrane biogenesis) in Algoriphagus hitonicola.
